Pathway: Alanine, aspartate and glutamate metabolism - Poecilia reticulata (guppy)
KEGG pathway pret00250
Organism: Poecilia reticulata (guppy) (Eukaryotes > Animals > Fishes > other Teleostei)
Projected from a reference pathway through KEGG orthologs, so not all of it need apply to this organism.
Class: Metabolism > Amino acid metabolism

GABA (gamma-Aminobutyrate) shunt (module M00027, complete in this genome):
Step 1: L-Glutamate => 4-Aminobutanoate. L-Glutamate <=> 4-Aminobutanoate + CO2 (R00261, EC 4.1.1.15). Catalysed by glutamate decarboxylase: gad2 (103456775), gad1a (103458616), 103478943.
Step 2: 4-Aminobutanoate <=> Succinate semialdehyde. 4-Aminobutanoate + 2-Oxoglutarate <=> Succinate semialdehyde + L-Glutamate (R01648, EC 2.6.1.19). Catalysed by 4-aminobutyrate aminotransferase / (S)-3-amino-2-methylpropionate transaminase: abat (103468177).
Step 3: Succinate semialdehyde => Succinate. Succinate semialdehyde + NAD+ + H2O <=> Succinate + NADH + H+ (R00713, EC 1.2.1.24). Catalysed by succinate-semialdehyde dehydrogenase: aldh5a1 (103477483).

Further reactions:
  L-Glutamate <=> Ammonia + 2-Oxoglutarate. L-Glutamate + NAD+ + H2O <=> 2-Oxoglutarate + Ammonia + NADH + H+ (R00243, EC 1.4.1.3). Catalysed by glutamate dehydrogenase (NAD(P)+): glud1 (103477390), glud1b (103481537).
  L-Glutamate <=> Ammonia + 2-Oxoglutarate. L-Glutamate + NADP+ + H2O <=> 2-Oxoglutarate + Ammonia + NADPH + H+ (R00248, EC 1.4.1.3). Catalysed by glutamate dehydrogenase (NAD(P)+): glud1, glud1b.
  L-Glutamate => L-Glutamine. ATP + L-Glutamate + Ammonia <=> ADP + Orthophosphate + L-Glutamine (R00253, EC 6.3.1.2). Catalysed by glutamine synthetase: glulb (103463995), glula (103479587).
  L-Glutamine => Ammonia + L-Glutamate. L-Glutamine + H2O <=> L-Glutamate + Ammonia (R00256, EC 3.5.1.2, 6.3.5.5). Catalysed by glutaminase: 103457187, glsb (103461842), gls2b (103464825), gls2 (103467629); carbamoyl-phosphate synthase / aspartate carbamoyltransferase / dihydroorotase: cad (103457308).
  Ammonia => Carbamoyl phosphate. 2 ATP + Ammonia + CO2 + H2O <=> 2 ADP + Orthophosphate + Carbamoyl phosphate (R00149, EC 6.3.4.16). Catalysed by carbamoyl-phosphate synthase (ammonia): cps1 (103461545).
  L-Glutamine => Carbamoyl phosphate. 2 ATP + L-Glutamine + HCO3- + H2O <=> 2 ADP + Orthophosphate + L-Glutamate + Carbamoyl phosphate (R00575, EC 6.3.5.5). Catalysed by carbamoyl-phosphate synthase / aspartate carbamoyltransferase / dihydroorotase: cad.
  2-Oxoglutaramate => 2-Oxoglutarate. 2-Oxoglutaramate + H2O <=> 2-Oxoglutarate + Ammonia (R00269, EC 3.5.1.3). Catalysed by omega-amidase: nit2 (103463899).
  L-Glutamine => D-Glucosamine 6-phosphate. L-Glutamine + D-Fructose 6-phosphate <=> L-Glutamate + D-Glucosamine 6-phosphate (R00768, EC 2.6.1.16). Catalysed by glutamine---fructose-6-phosphate transaminase (isomerizing): gfpt1 (103470517), gfpt2 (103471255).
  L-Glutamine => 5-Phosphoribosylamine. 5-Phosphoribosylamine + Diphosphate + L-Glutamate <=> L-Glutamine + 5-Phospho-alpha-D-ribose 1-diphosphate + H2O (R01072, EC 2.4.2.14). Catalysed by amidophosphoribosyltransferase: ppat (103463822).
  (S)-1-Pyrroline-5-carboxylate <=> L-Glutamate. (S)-1-Pyrroline-5-carboxylate + NAD+ + 2 H2O <=> L-Glutamate + NADH + H+ (R00707, EC 1.2.1.88). Catalysed by 1-pyrroline-5-carboxylate dehydrogenase: aldh4a1 (103464248).
  (S)-1-Pyrroline-5-carboxylate <=> L-Glutamate. (S)-1-Pyrroline-5-carboxylate + NADP+ + 2 H2O <=> L-Glutamate + NADPH + H+ (R00708, EC 1.2.1.88). Catalysed by 1-pyrroline-5-carboxylate dehydrogenase: aldh4a1.
  Citrate => beta-Citryl-L-glutamate. ATP + Citrate + L-Glutamate <=> ADP + Orthophosphate + beta-Citryl-L-glutamate (R10677, EC 6.3.1.17). Catalysed by beta-citrylglutamate/N-acetylaspartylglutamate synthase: rimkla (103467997).
  L-Alanine <=> Pyruvate. L-Alanine + 2-Oxoglutarate <=> Pyruvate + L-Glutamate (R00258, EC 2.6.1.2). Catalysed by alanine transaminase: 103463413, 103463414, 103479659, gpt (103479856), si:ch211-217a12.1 (103482433).
  L-Alanine => Pyruvate. L-Alanine + Glyoxylate <=> Pyruvate + Glycine (R00369, EC 2.6.1.44). Catalysed by alanine-glyoxylate transaminase / (R)-3-amino-2-methylpropionate-pyruvate transaminase: agxt2 (103473873); alanine-glyoxylate transaminase / serine-glyoxylate transaminase / serine-pyruvate transaminase: agxtb (103461416), agxta (103463960), 103479647.
  2-Oxosuccinamate => Oxaloacetate. 2-Oxosuccinamate + H2O <=> Oxaloacetate + Ammonia (R00348, EC 3.5.1.3). Catalysed by omega-amidase: nit2.
  L-Aspartate <=> Oxaloacetate. L-Aspartate + 2-Oxoglutarate <=> Oxaloacetate + L-Glutamate (R00355, EC 2.6.1.1). Catalysed by aspartate aminotransferase, cytoplasmic: 103470098, got1 (103476907); aspartate aminotransferase, mitochondrial: got2 (103461102).
  L-Aspartate => Oxaloacetate. L-Aspartate + H2O + Oxygen <=> Oxaloacetate + Ammonia + Hydrogen peroxide (R00357, EC 1.4.3.2). Catalysed by L-amino-acid oxidase: 103461196, il4i1 (103474367), 103480925, 103480937, 103480938.
  D-Aspartate => Oxaloacetate. D-Aspartate + H2O + Oxygen <=> Oxaloacetate + Ammonia + Hydrogen peroxide (R00359, EC 1.4.3.1). Catalysed by D-aspartate oxidase: ddo (103458353).
  L-Asparagine => L-Aspartate. L-Asparagine + H2O <=> L-Aspartate + Ammonia (R00485, EC 3.5.1.1). Catalysed by L-asparaginase / beta-aspartyl-peptidase: 103477017, asrgl1 (103477304).
  L-Aspartate => N-Acetyl-L-aspartate. Acetyl-CoA + L-Aspartate <=> CoA + N-Acetyl-L-aspartate (R00487, EC 2.3.1.17). Catalysed by aspartate N-acetyltransferase: aspnat (103475969).
  N-Acetyl-L-aspartate => L-Aspartate. N-Acetyl-L-aspartate + H2O <=> Acetate + L-Aspartate (R00488, EC 3.5.1.15). Catalysed by aspartoacylase: aspa (103476025).
  L-Aspartate <=> L-Asparagine. ATP + L-Aspartate + L-Glutamine + H2O <=> AMP + Diphosphate + L-Asparagine + L-Glutamate (R00578, EC 6.3.5.4). Catalysed by asparagine synthase (glutamine-hydrolysing): asns (103471942).
  L-Aspartate => N6-(1,2-Dicarboxyethyl)-AMP. GTP + IMP + L-Aspartate <=> GDP + Orthophosphate + N6-(1,2-Dicarboxyethyl)-AMP (R01135, EC 6.3.4.4). Catalysed by adenylosuccinate synthase: adss1 (103458543), adss2l (103476215), adss2 (103476686).
  N6-(1,2-Dicarboxyethyl)-AMP => Fumarate. N6-(1,2-Dicarboxyethyl)-AMP <=> Fumarate + AMP (R01083, EC 4.3.2.2). Catalysed by adenylosuccinate lyase: adsl (103468498).
  L-Aspartate => N-Carbamoyl-L-aspartate. Carbamoyl phosphate + L-Aspartate <=> Orthophosphate + N-Carbamoyl-L-aspartate (R01397, EC 2.1.3.2). Catalysed by carbamoyl-phosphate synthase / aspartate carbamoyltransferase / dihydroorotase: cad.
  L-Aspartate => N-(L-Arginino)succinate. ATP + L-Citrulline + L-Aspartate <=> AMP + Diphosphate + N-(L-Arginino)succinate (R01954, EC 6.3.4.5). Catalysed by argininosuccinate synthase: ass1 (103473822).
  N-(L-Arginino)succinate => Fumarate. N-(L-Arginino)succinate <=> Fumarate + L-Arginine (R01086, EC 4.3.2.1). Catalysed by argininosuccinate lyase: asl (145554831).
  N-Acetyl-L-aspartate => N-Acetylaspartylglutamate. ATP + N-Acetyl-L-aspartate + L-Glutamate <=> ADP + Orthophosphate + N-Acetylaspartylglutamate (R10678, EC 6.3.2.41). Catalysed by beta-citrylglutamate/N-acetylaspartylglutamate synthase: rimkla.

Modules complete in this genome:
  GABA (gamma-Aminobutyrate) shunt (M00027)
